Regulon: Lus10031900.g targets
Species: Linum usitatissimum
Database: PlantRegMap
Method: promoter scan with the factor's binding motif, no further support

Genes with the motif in their promoter (315):
Lus10000160.g, Lus10000233.g, Lus10000354.g, Lus10000357.g, Lus10000370.g, Lus10000444.g, Lus10000485.g, Lus10000551.g, Lus10000593.g, Lus10000626.g, Lus10000996.g, Lus10001126.g, Lus10001132.g, Lus10001153.g, Lus10001264.g, Lus10001690.g, Lus10001721.g, Lus10001794.g, Lus10001977.g, Lus10002219.g, Lus10002412.g, Lus10002547.g, Lus10002556.g, Lus10002682.g, Lus10002757.g,
Lus10002847.g, Lus10003028.g, Lus10003182.g, Lus10003469.g, Lus10003522.g, Lus10003872.g, Lus10003896.g, Lus10003899.g, Lus10003925.g, Lus10004181.g, Lus10004182.g, Lus10004198.g, Lus10004199.g, Lus10004547.g, Lus10004621.g, Lus10004631.g, Lus10005346.g, Lus10005445.g, Lus10005538.g, Lus10005636.g, Lus10005637.g, Lus10005682.g, Lus10005832.g, Lus10006008.g, Lus10006018.g,
Lus10006312.g, Lus10006535.g, Lus10006931.g, Lus10006958.g, Lus10007253.g, Lus10007282.g, Lus10007308.g, Lus10007760.g, Lus10007901.g, Lus10007961.g, Lus10008446.g, Lus10008604.g, Lus10008666.g, Lus10008728.g, Lus10009505.g, Lus10009672.g, Lus10010080.g, Lus10010517.g, Lus10010519.g, Lus10010709.g, Lus10010786.g, Lus10010900.g, Lus10011134.g, Lus10011257.g, Lus10011508.g,
Lus10011511.g, Lus10011527.g, Lus10011676.g, Lus10011716.g, Lus10011930.g, Lus10012201.g, Lus10012404.g, Lus10012794.g, Lus10012943.g, Lus10012964.g, Lus10013097.g, Lus10013365.g, Lus10013378.g, Lus10013486.g, Lus10013510.g, Lus10013714.g, Lus10013716.g, Lus10014125.g, Lus10014194.g, Lus10014422.g, Lus10014920.g, Lus10014926.g, Lus10014964.g, Lus10015143.g, Lus10015304.g,
Lus10015366.g, Lus10015582.g, Lus10015836.g, Lus10016013.g, Lus10016171.g, Lus10016262.g, Lus10016263.g, Lus10016266.g, Lus10016398.g, Lus10016646.g, Lus10016691.g, Lus10016772.g, Lus10016963.g, Lus10017029.g, Lus10017132.g, Lus10017187.g, Lus10017223.g, Lus10017290.g, Lus10017383.g, Lus10017406.g, Lus10017658.g, Lus10017787.g, Lus10017792.g, Lus10017825.g, Lus10017837.g,
Lus10018147.g, Lus10018287.g, Lus10018381.g, Lus10019173.g, Lus10019295.g, Lus10019316.g, Lus10019467.g, Lus10019468.g, Lus10019490.g, Lus10019555.g, Lus10019784.g, Lus10019926.g, Lus10019951.g, Lus10020285.g, Lus10020296.g, Lus10020402.g, Lus10020481.g, Lus10020559.g, Lus10020795.g, Lus10021090.g, Lus10021353.g, Lus10021376.g, Lus10021778.g, Lus10021813.g, Lus10021912.g,
Lus10022145.g, Lus10022241.g, Lus10022434.g, Lus10022720.g, Lus10022730.g, Lus10023233.g, Lus10023280.g, Lus10023371.g, Lus10023384.g, Lus10023510.g, Lus10023795.g, Lus10023798.g, Lus10024106.g, Lus10024147.g, Lus10024231.g, Lus10024243.g, Lus10024316.g, Lus10024330.g, Lus10024585.g, Lus10025476.g, Lus10025477.g, Lus10025573.g, Lus10025643.g, Lus10025681.g, Lus10025686.g,
Lus10025708.g, Lus10025940.g, Lus10026357.g, Lus10026441.g, Lus10026486.g, Lus10026496.g, Lus10026694.g, Lus10027245.g, Lus10027375.g, Lus10027559.g, Lus10027563.g, Lus10027634.g, Lus10027637.g, Lus10027681.g, Lus10027722.g, Lus10027778.g, Lus10027811.g, Lus10027870.g, Lus10028525.g, Lus10028603.g, Lus10028605.g, Lus10028812.g, Lus10028837.g, Lus10028851.g, Lus10028900.g,
Lus10028979.g, Lus10028996.g, Lus10029031.g, Lus10029090.g, Lus10029170.g, Lus10029194.g, Lus10029402.g, Lus10029403.g, Lus10029632.g, Lus10029693.g, Lus10029694.g, Lus10030179.g, Lus10030200.g, Lus10030216.g, Lus10030248.g, Lus10030301.g, Lus10030669.g, Lus10030682.g, Lus10030935.g, Lus10031252.g, Lus10031348.g, Lus10031349.g, Lus10031431.g, Lus10031434.g, Lus10031482.g,
Lus10031522.g, Lus10031537.g, Lus10031648.g, Lus10031793.g, Lus10031810.g, Lus10031949.g, Lus10032185.g, Lus10032771.g, Lus10032772.g, Lus10033070.g, Lus10033324.g, Lus10033410.g, Lus10033580.g, Lus10033581.g, Lus10033841.g, Lus10033885.g, Lus10033950.g, Lus10033984.g, Lus10034060.g, Lus10034134.g, Lus10034268.g, Lus10034578.g, Lus10034793.g, Lus10034856.g, Lus10034958.g,
Lus10035009.g, Lus10035112.g, Lus10035189.g, Lus10035205.g, Lus10035313.g, Lus10035314.g, Lus10035661.g, Lus10035780.g, Lus10035917.g, Lus10035954.g, Lus10036040.g, Lus10036137.g, Lus10036337.g, Lus10036780.g, Lus10036832.g, Lus10037398.g, Lus10037473.g, Lus10037839.g, Lus10037840.g, Lus10038133.g, Lus10038145.g, Lus10038161.g, Lus10038729.g, Lus10038772.g, Lus10038801.g,
Lus10038887.g, Lus10039023.g, Lus10039253.g, Lus10039331.g, Lus10039352.g, Lus10039360.g, Lus10039397.g, Lus10039450.g, Lus10039518.g, Lus10039661.g, Lus10039674.g, Lus10039684.g, Lus10039907.g, Lus10039985.g, Lus10040111.g, Lus10040205.g, Lus10040557.g, Lus10040614.g, Lus10040619.g, Lus10040699.g, Lus10040777.g, Lus10040778.g, Lus10040835.g, Lus10040917.g, Lus10041121.g,
Lus10041194.g, Lus10041406.g, Lus10041466.g, Lus10041495.g, Lus10041925.g, Lus10042059.g, Lus10042213.g, Lus10042349.g, Lus10042436.g, Lus10042518.g, Lus10042964.g, Lus10043202.g, Lus10043294.g, Lus10043295.g, Lus10043444.g
